Organism: Ricinus communis
Source: CastorbeanCyc enzyme list, placed on PMN pathways by enzyme name (computationally predicted pathway/genome database)

Steps:
1. (2E,6E)-farnesyl diphosphate => valencene + diphosphate (EC 4.2.3.73)
   enzyme: valencene synthase, encoded by 30190.T000243
2. (2E,6E)-farnesyl diphosphate => 7-epi-α-selinene + diphosphate (EC 4.2.3.86)
   no enzyme is linked to this step in the database

Genes (1): 30190.T000243

Pathway name: valencene and 7-epi-α-selinene biosynthesis

Identifier: PWY-6291
Synonyms: valencene and 7-epi-α-selinene biosynthesis
Pathway class: Aroma Compound Biosynthesis; Sesquiterpenoid Biosynthesis
Linked pathways: (2E,6E)-farnesyl diphosphate -> trans, trans-farnesyl diphosphate biosynthesis
Expected taxonomic range: cellular organisms
Expected taxonomic range: cellular organisms
References: PMID 15464152, 19359488

Summary (from the reference record of this pathway):
Citrus-based cosmetic products occupy an important place in fragrance related industrial products. One of the main flavor contributing agents is a sesquiterpene called Valencene and it is easily isolated from valencia organes. It is present in a number of plant species.The biosynthesis of this sesquiterpene is facilitated by occurance of the valencene synthase [PMID 15464152]. Valencene has been isolated from fungi also. In grapes anthers have been found to be the floral structures that produce high amounts of sesquiterpens, indicative of their role for pollination via the volatiles of floral scent [PMID 19359488]. This happens during teh prebloom period differeing significantly from flower scent volatiles that are produced during bloom and mainly attributed to other floral parts such as petals, the localization of the TPS and its products in the pollen is a new way of studying the biology of scent formation and its use in the natural biology of pollinator attractant.
